A KEGG organism pathway
Organism: Rhodophyticola sp. CCM32 (Prokaryotes > Bacteria > Alphaproteobacteria > Rhodophyticola)
Projected from a reference pathway through KEGG orthologs, so not all of it need apply to this organism.

[Reaction sequence 1 (genes listed for only part of it)]
Step 1: L-Glutamate => 4-Aminobutanoate. Reaction R00261. No gene is listed for this step.
Step 2: 4-Aminobutanoate <=> Succinate semialdehyde. 4-Aminobutanoate + Pyruvate <=> Succinate semialdehyde + L-Alanine (R10178, EC 2.6.1.96). Catalysed by 4-aminobutyrate---pyruvate transaminase: E2K80_01635.
Step 3: Succinate semialdehyde => Succinate. Succinate semialdehyde + NAD+ + H2O <=> Succinate + NADH + H+ (R00713, EC 1.2.1.16). Catalysed by succinate-semialdehyde dehydrogenase / glutarate-semialdehyde dehydrogenase: E2K80_00635. Alternatively: Succinate semialdehyde + NADP+ + H2O <=> Succinate + NADPH + H+ (R00714, EC 1.2.1.16, 1.2.1.79). Catalysed by succinate-semialdehyde dehydrogenase / glutarate-semialdehyde dehydrogenase: E2K80_00635.

[Further reactions]
  L-Glutamate <=> Ammonia + 2-Oxoglutarate. L-Glutamate + NAD+ + H2O <=> 2-Oxoglutarate + Ammonia + NADH + H+ (R00243, EC 1.4.1.3). Catalysed by glutamate dehydrogenase (NAD(P)+): E2K80_09725.
  L-Glutamate <=> Ammonia + 2-Oxoglutarate. L-Glutamate + NADP+ + H2O <=> 2-Oxoglutarate + Ammonia + NADPH + H+ (R00248, EC 1.4.1.13, 1.4.1.3). Catalysed by glutamate dehydrogenase (NAD(P)+): E2K80_09725; glutamate synthase (NADPH) large chain: gltB (E2K80_15865); glutamate synthase (NADPH) small chain: E2K80_15875.
  L-Glutamine + 2-Oxoglutarate => L-Glutamate. 2 L-Glutamate + NADP+ <=> L-Glutamine + 2-Oxoglutarate + NADPH + H+ (R00114, EC 1.4.1.13). Catalysed by glutamate synthase (NADPH) large chain: gltB; glutamate synthase (NADPH) small chain: E2K80_15875.
  L-Glutamate => L-Glutamine. ATP + L-Glutamate + Ammonia <=> ADP + Orthophosphate + L-Glutamine (R00253, EC 6.3.1.2). Catalysed by glutamine synthetase: E2K80_01650, E2K80_03465, glnA (E2K80_04375), E2K80_08670, E2K80_11835.
  L-Glutamine => Ammonia + L-Glutamate. L-Glutamine + H2O <=> L-Glutamate + Ammonia (R00256, EC 3.5.1.2, 6.3.5.5). Catalysed by carbamoyl-phosphate synthase large subunit: carB (E2K80_01410); carbamoyl-phosphate synthase small subunit: carA (E2K80_13435); phosphoribosylformylglycinamidine synthase subunit PurQ / glutaminase: purQ (E2K80_12565).
  L-Glutamine => Carbamoyl phosphate. 2 ATP + L-Glutamine + HCO3- + H2O <=> 2 ADP + Orthophosphate + L-Glutamate + Carbamoyl phosphate (R00575, EC 6.3.5.5). Catalysed by carbamoyl-phosphate synthase large subunit: carB; carbamoyl-phosphate synthase small subunit: carA.
  L-Glutamine => D-Glucosamine 6-phosphate. L-Glutamine + D-Fructose 6-phosphate <=> L-Glutamate + D-Glucosamine 6-phosphate (R00768, EC 2.6.1.16). Catalysed by glutamine---fructose-6-phosphate transaminase (isomerizing): E2K80_00400, glmS (E2K80_01135).
  L-Glutamine => 5-Phosphoribosylamine. 5-Phosphoribosylamine + Diphosphate + L-Glutamate <=> L-Glutamine + 5-Phospho-alpha-D-ribose 1-diphosphate + H2O (R01072, EC 2.4.2.14). Catalysed by amidophosphoribosyltransferase: E2K80_02610.
  Pyruvate => L-Alanine. L-Alanine + NAD+ + H2O <=> Pyruvate + Ammonia + NADH + H+ (R00396, EC 1.4.1.1). Catalysed by alanine dehydrogenase: ald (E2K80_16660).
  L-Alanine => Pyruvate. L-Alanine + Glyoxylate <=> Pyruvate + Glycine (R00369, EC 2.6.1.44). Catalysed by alanine-glyoxylate transaminase / serine-glyoxylate transaminase / serine-pyruvate transaminase: E2K80_08985.
  L-Aspartate <=> Oxaloacetate. L-Aspartate + 2-Oxoglutarate <=> Oxaloacetate + L-Glutamate (R00355, EC 2.6.1.1). Catalysed by aspartate aminotransferase: E2K80_04195, E2K80_05310; aspartate aminotransferase: E2K80_15160.
  L-Aspartate <=> D-Aspartate (R00491, EC 5.1.1.13). Catalysed by aspartate racemase: E2K80_06945, E2K80_09525, E2K80_12225, E2K80_18930.
  L-Aspartate <=> L-Asparagine. ATP + L-Aspartate + L-Glutamine + H2O <=> AMP + Diphosphate + L-Asparagine + L-Glutamate (R00578, EC 6.3.5.4). Catalysed by asparagine synthase (glutamine-hydrolysing): asnB (E2K80_11635).
  L-Aspartate => N6-(1,2-Dicarboxyethyl)-AMP. GTP + IMP + L-Aspartate <=> GDP + Orthophosphate + N6-(1,2-Dicarboxyethyl)-AMP (R01135, EC 6.3.4.4). Catalysed by adenylosuccinate synthase: E2K80_01720.
  N6-(1,2-Dicarboxyethyl)-AMP => Fumarate. N6-(1,2-Dicarboxyethyl)-AMP <=> Fumarate + AMP (R01083, EC 4.3.2.2). Catalysed by adenylosuccinate lyase: E2K80_02995.
  L-Aspartate => N-Carbamoyl-L-aspartate. Carbamoyl phosphate + L-Aspartate <=> Orthophosphate + N-Carbamoyl-L-aspartate (R01397, EC 2.1.3.2). Catalysed by aspartate carbamoyltransferase catalytic subunit: E2K80_14040.
  N-(L-Arginino)succinate => Fumarate. N-(L-Arginino)succinate <=> Fumarate + L-Arginine (R01086, EC 4.3.2.1). Catalysed by argininosuccinate lyase: argH (E2K80_03785), argH (E2K80_16710).

This pathway is Alanine, aspartate and glutamate metabolism - Rhodophyticola sp. CCM32.
KEGG pathway boo00250
Class: Metabolism > Amino acid metabolism
